Glycine biosynthesis in Sharpea porci

Class: Amino-acid biosynthesis. Proteins placed by automatic annotation (unreviewed entries).

Sub-pathway: glycine from L-serine
Step 1 of 1: glycine hydroxymethyltransferase (EC 2.1.2.1). Genes: glyA (FYJ79_08990, A0A844FWD8)
  (6R)-5,10-methylene-5,6,7,8-tetrahydrofolate + glycine + H2O = (6S)-5,6,7,8-tetrahydrofolate + L-serine [RHEA:15481]
